Ectoine biosynthesis in Achromobacter insuavis

Class: Amine and polyamine biosynthesis. Proteins placed by automatic annotation (unreviewed entries).

Sub-pathway: L-ectoine from L-aspartate 4-semialdehyde
Step 1 of 3: diaminobutyrate--2-oxoglutarate transaminase (EC 2.6.1.76). Genes: ectB (LMG26845_00558, A0A6J4ZRW9)
  L-2,4-diaminobutanoate + 2-oxoglutarate = L-aspartate 4-semialdehyde + L-glutamate [RHEA:11160]
Step 2 of 3: diaminobutyrate acetyltransferase (EC 2.3.1.178). Genes: ectA (LMG26845_00559, A0A6J4ZNX5)
  L-2,4-diaminobutanoate + acetyl-CoA = (2S)-4-acetamido-2-aminobutanoate + CoA + H(+) [RHEA:16901]
Step 3 of 3: ectoine synthase (EC 4.2.1.108). Genes: ectC (LMG26845_00557, A0A6J5IGA9)
  (2S)-4-acetamido-2-aminobutanoate = L-ectoine + H2O [RHEA:17281]
